Polypeptide chain elongation in Vagococcus humatus

Class: Protein biosynthesis. Proteins placed by automatic annotation (unreviewed entries).

Other members. Genes: efp (C7P63_06325, A0A3S0ADP4), efp (C7P63_06685, A0A3S0AXI1)
